Organism: Mitsuokella jalaludinii. Proteins placed by automatic annotation (unreviewed entries).

Sub-pathway: D-xylulose 5-phosphate from L-arabinose (bacterial route)
Step 1 of 3: L-arabinose isomerase (EC 5.3.1.4). Genes: araA (ERS852385_00530, A0A173X8C3)
  beta-L-arabinopyranose = L-ribulose [RHEA:14821]

Pathway: L-arabinose degradation via L-ribulose (carbohydrate degradation) in Mitsuokella jalaludinii.
